One subsystem of EMBL GEMs Elioraea tepidiphila DSM 17972, a genome-scale metabolic model of Elioraea tepidiphila DSM 17972: 23 reactions and 30 genes.
The model file names no subsystems; reactions are grouped by the subsystem or pathway that their identifiers have in BiGG, VMH, KEGG or MetaCyc, so a group may be only a fragment of its pathway.

1. Calcium transport via ABC system, EC 3.6.3.8
   ATP [cytosol] + H2O [cytosol] + Calcium [extracellular space] => ADP [cytosol] + Calcium [cytosol] + H+ [cytosol] + Phosphate [cytosol]
   Genes: WP_051089372.1

2. Cytochrome oxidase bd (ubiquinol-8: 2 protons) (periplasm)
   2 H+ [cytosol] + 0.5 O2 [cytosol] + Ubiquinol-8 [cytosol] => H2O [cytosol] + Ubiquinone-8 [cytosol] + 2 H+ [periplasm]
   Genes: WP_019014234.1 and WP_019014235.1

3. Cytochrome oxidase bd (plastocianine-8  2 protons) (periplasm)
   0.5 O2 + Plastoquinol => H2O + Plastoquinone  (periplasm)

4. Glycerol-3-phosphate dehydrogenase (ubiquinone-8)
   Glycerol 3-phosphate + Ubiquinone-8 => Dihydroxyacetone phosphate + Ubiquinol-8  (cytosol)
   Genes: WP_051089392.1

5. Glucose dehydrogenase (ubiquinone-8 as acceptor) (periplasm)
   Ubiquinone-8 [cytosol] + D-Glucose [periplasm] + H2O [periplasm] => Ubiquinol-8 [cytosol] + D-Gluconate [periplasm] + H+ [periplasm]
   Genes: WP_019014706.1

6. L-Lactate dehydrogenase (ubiquinone), EC 1.1.2.3
   L-Lactate + Ubiquinone-8 => Pyruvate + Ubiquinol-8  (cytosol)
   Genes: WP_084596378.1 or (WP_019015045.1 and WP_019015046.1 and WP_019016611.1)

7. NADPH Quinone Reductase (Ubiquinone-8)
   H+ + Nicotinamide adenine dinucleotide phosphate - reduced + Ubiquinone-8 => Nicotinamide adenine dinucleotide phosphate + Ubiquinol-8  (cytosol)
   Genes: WP_019015003.1

8. NAD transhydrogenase, EC 1.6.1.3
   Nicotinamide adenine dinucleotide + Nicotinamide adenine dinucleotide phosphate - reduced => Nicotinamide adenine dinucleotide - reduced + Nicotinamide adenine dinucleotide phosphate  (cytosol)
   Genes: (WP_019014355.1 and WP_019014356.1) or (WP_019014355.1 and WP_019014357.1)

9. Nitrate reductase (Ubiquinol-8)
   2 H+ [cytosol] + Nitrate [cytosol] + Ubiquinol-8 [cytosol] => H2O [cytosol] + Nitrite [cytosol] + Ubiquinone-8 [cytosol] + 2 H+ [extracellular space]
   Genes: WP_019013542.1 and WP_019013543.1 and WP_019013544.1 and WP_019013545.1

10. Nitrate reductase (Ubiquinol-8) (periplasm)
   2 H+ [cytosol] + Nitrate [cytosol] + Ubiquinol-8 [cytosol] => H2O [cytosol] + Nitrite [cytosol] + Ubiquinone-8 [cytosol] + 2 H+ [periplasm]
   Genes: WP_019013542.1 and WP_019013543.1 and WP_019013544.1 and WP_019013545.1

11. QRr
   H+ + Nicotinamide adenine dinucleotide phosphate - reduced + Ubiquinone => Nicotinamide adenine dinucleotide phosphate + Ubiquinol  (cytosol)
   Genes: WP_019015682.1

12. Succinate dehydrogenase (irreversible)
   Ubiquinone-8 + Succinate => Fumarate + Ubiquinol-8  (cytosol)
   Genes: WP_019014225.1 and WP_019014452.1

13. Tetrathionate Dehydrogenase Demethylmenaquinol 8 periplasm
   2-Demethylmenaquinol 8 [cytosol] + Tetrathionate [periplasm] => 2-Demethylmenaquinone 8 [cytosol] + 2 H+ [periplasm] + 2 Thiosulfate [periplasm]

14. NAD(P) transhydrogenase, EC 1.6.1.1
   Nicotinamide adenine dinucleotide - reduced [cytosol] + Nicotinamide adenine dinucleotide phosphate [cytosol] + 2 H+ [extracellular space] => 2 H+ [cytosol] + Nicotinamide adenine dinucleotide [cytosol] + Nicotinamide adenine dinucleotide phosphate - reduced [cytosol]
   Genes: WP_019014355.1 and WP_019014357.1

15. NAD(P) transhydrogenase (periplasm), EC 1.6.1.1
   Nicotinamide adenine dinucleotide - reduced [cytosol] + Nicotinamide adenine dinucleotide phosphate [cytosol] + 2 H+ [periplasm] => 2 H+ [cytosol] + Nicotinamide adenine dinucleotide [cytosol] + Nicotinamide adenine dinucleotide phosphate - reduced [cytosol]
   Genes: WP_019014355.1 and WP_019014357.1

16. Thioredoxin reductase (NADPH), EC 1.8.1.9
   H+ + Nicotinamide adenine dinucleotide phosphate - reduced + Oxidized thioredoxin => Nicotinamide adenine dinucleotide phosphate + Reduced thioredoxin  (cytosol)
   Genes: WP_019014180.1 or WP_019014713.1 or WP_019015275.1 or WP_019015348.1 or (WP_019014180.1 and WP_019014707.1) or (WP_019014180.1 and WP_019015275.1)

17. CYO1a
   2 H+ [cytosol] + 2 Ferricytochrome c [cytosol] + Ubiquinol [cytosol] => 2 H+ [extracellular space] + 2 Ferrocytochrome c C42H53FeN8O6S2 [cytosol] + Ubiquinone [cytosol]

18. CYO1b
   0.5 O2 + 2 Ferrocytochrome c C42H53FeN8O6S2 => H2O + 2 Ferricytochrome c  (cytosol)
   Genes: WP_019012668.1 and WP_019012669.1 and WP_019012672.1 and WP_019012673.1

19. L-Lactate dehydrogenase (menaquinone), EC 1.1.2.3
   L-Lactate + Menaquinone 8 => Menaquinol 8 + Pyruvate  (cytosol)
   Genes: WP_084596378.1 or (WP_019015045.1 and WP_019015046.1 and WP_019016611.1)

20. Nitrate reductase (Menaquinol-8)
   2 H+ [cytosol] + Menaquinol 8 [cytosol] + Nitrate [cytosol] => H2O [cytosol] + Menaquinone 8 [cytosol] + Nitrite [cytosol] + 2 H+ [extracellular space]
   Genes: WP_019013542.1 and WP_019013543.1 and WP_019013544.1 and WP_019013545.1

21. NADH dehydrogenase (menaquinone-8 & 0 protons)
   H+ + Menaquinone 8 + Nicotinamide adenine dinucleotide - reduced => Menaquinol 8 + Nicotinamide adenine dinucleotide  (cytosol)
   Genes: WP_019013863.1

22. Nitrate reductase (Menaquinol-8) (periplasm)
   2 H+ [cytosol] + Menaquinol 8 [cytosol] + Nitrate [cytosol] => H2O [cytosol] + Menaquinone 8 [cytosol] + Nitrite [cytosol] + 2 H+ [periplasm]
   Genes: WP_019013542.1 and WP_019013543.1 and WP_019013544.1 and WP_019013545.1

23. NADPH Quinone Reductase (Menaquinone-8)
   H+ + Menaquinone 8 + Nicotinamide adenine dinucleotide phosphate - reduced => Menaquinol 8 + Nicotinamide adenine dinucleotide phosphate  (cytosol)
   Genes: WP_019013863.1

Genes: WP_051089372.1, WP_019012668.1, WP_019012669.1, WP_019012672.1, WP_019012673.1, WP_019014234.1, WP_019014235.1, WP_051089392.1, WP_019014706.1, WP_084596378.1, WP_019015045.1, WP_019015046.1, WP_019016611.1, WP_019013863.1, WP_019015003.1, WP_019014355.1, WP_019014356.1, WP_019014357.1, WP_019013542.1, WP_019013543.1, WP_019013544.1, WP_019013545.1, WP_019015682.1, WP_019014225.1, WP_019014452.1, WP_019014180.1, WP_019014713.1, WP_019015275.1, WP_019015348.1, WP_019014707.1

Subsystem: Oxidative Phosphorylation